Nucleotide Salvage Pathway in Bartonella tamiae Th307
Subsystem of EMBL GEMs Bartonella tamiae Th307, a genome-scale metabolic model of Bartonella tamiae Th307. It holds 75 reactions and 36 genes.
The model file names no subsystems; reactions are grouped by the subsystem or pathway that their identifiers have in BiGG, VMH, KEGG or MetaCyc, so a group may be only a fragment of its pathway.

1. Adenylate kinase (ADK1), EC 2.7.4.3
   AMP + ATP <=> 2 ADP  (cytosol)
   Genes: WP_008039945.1

2. Adentylate kinase (GTP) (ADK3), EC 2.7.4.4
   AMP + GTP <=> ADP + GDP  (cytosol)
   Genes: WP_008039155.1 or WP_008039945.1

3. Adenylate cyclase (ADNCYC), EC 4.6.1.1
   ATP => CAMP + Diphosphate  (cytosol)

4. 3',5'-cyclic-nucleotide phosphodiesterase (PDE1), EC 3.1.4.53
   CAMP + H2O => AMP + H+  (cytosol)
   Genes: WP_008037913.1

5. ADPribose diphosphatase (ADPRDP), EC 3.6.1.13
   ADPribose + H2O => AMP + 2 H+ + Alpha-D-Ribose 5-phosphate  (cytosol)
   Genes: WP_008038820.1 or WP_008039122.1

6. Adenine phosphoribosyltransferase (ADPT), EC 2.4.2.8
   Adenine + 5-Phospho-alpha-D-ribose 1-diphosphate => AMP + Diphosphate  (cytosol)
   Genes: WP_008037565.1 or WP_008040366.1

7. ATP amine hydrolysis (spontaneous) (ATPHs), EC 3.5.4.18
   ATP + H+ + H2O => ITP + Ammonium  (cytosol)
   Genes: none (spontaneous)

8. Adentylate kinase (ITP) (ADK4)
   AMP + ITP <=> ADP + IDP  (cytosol)
   Genes: WP_008039945.1

9. Nucleoside triphosphate pyrophosphorylase (itp) (NTPP9), EC 3.6.1.8
   H2O + ITP => H+ + IMP + Diphosphate  (cytosol)
   Genes: WP_008037942.1 or WP_008039658.1

10. 5'-nucleotidase (IMP) (NTD11), EC 3.1.3.5
   H2O + IMP => Inosine + Phosphate  (cytosol)
   Genes: WP_008039199.1

11. Inosine hydrolase (INSH), EC 3.2.2.8
   H2O + Inosine => Hypoxanthine + D-Ribose  (cytosol)

12. Hypoxanthine phosphoribosyltransferase (Hypoxanthine) (HXPRT), EC 2.4.2.8
   Hypoxanthine + 5-Phospho-alpha-D-ribose 1-diphosphate => IMP + Diphosphate  (cytosol)
   Genes: WP_008037565.1 or WP_008039732.1

13. Purine-nucleoside phosphorylase (Deoxyinosine) (PUNP6), EC 2.4.2.4
   Deoxyinosine + Phosphate <=> 2-Deoxy-D-ribose 1-phosphate + Hypoxanthine  (cytosol)

14. Purine-nucleoside phosphorylase (Deoxyguanosine) (PUNP4), EC 2.4.2.4
   Deoxyguanosine + Phosphate <=> 2-Deoxy-D-ribose 1-phosphate + Guanine  (cytosol)

15. Guanine phosphoribosyltransferase (GUAPRT), EC 2.4.2.8
   Guanine + 5-Phospho-alpha-D-ribose 1-diphosphate => GMP + Diphosphate  (cytosol)
   Genes: WP_008037565.1 or WP_008039732.1

16. Guanylate kinase (GMP:ATP) (GK1), EC 2.7.4.8
   ATP + GMP <=> ADP + GDP  (cytosol)
   Genes: WP_008039155.1

17. 5'-nucleotidase (GMP) (NTD9), EC 3.1.3.5
   GMP + H2O => Guanosine + Phosphate  (cytosol)
   Genes: WP_008039199.1

18. Cytosine deaminase (CSND), EC 3.5.4.1
   Cytosine + H+ + H2O => Ammonium + Uracil  (cytosol)
   Genes: WP_008038337.1

19. Uracil phosphoribosyltransferase (UPPRT), EC 2.4.2.9
   5-Phospho-alpha-D-ribose 1-diphosphate + Uracil => Diphosphate + UMP  (cytosol)
   Genes: WP_008038117.1

20. 5'-nucleotidase (UMP) (NTD2), EC 3.1.3.5
   H2O + UMP => Phosphate + Uridine  (cytosol)
   Genes: WP_008037938.1 or WP_008039199.1

21. UMP kinase (UMPK), EC 2.7.4.4
   ATP + UMP <=> ADP + UDP  (cytosol)
   Genes: WP_008038184.1 or WP_008039341.1

22. Cytidylate kinase (CMP) (CYTK1), EC 2.7.4.25
   ATP + CMP <=> ADP + CDP  (cytosol)
   Genes: WP_008038184.1

23. Nucleoside-diphosphate kinase (ATP:CDP) (NDPK3), EC 2.7.4.6
   ATP + CDP <=> ADP + CTP  (cytosol)
   Genes: WP_008039171.1 or WP_008039945.1

24. Nucleoside triphosphate pyrophosphorylase (ctp) (NTPP4), EC 3.6.1.8
   CTP + H2O => CMP + H+ + Diphosphate  (cytosol)
   Genes: WP_008038820.1 or WP_008039658.1

25. Ribonucleoside-diphosphate reductase (CDP) (RNDR3), EC 1.17.4.1
   CDP + Reduced thioredoxin => DCDP + H2O + Oxidized thioredoxin  (cytosol)
   Genes: WP_008038027.1 or WP_008039769.1 or (WP_008038846.1 and WP_008038848.1)

26. Cytidylate kinase (dCMP) (CYTK2), EC 2.7.4.25
   ATP + DCMP <=> ADP + DCDP  (cytosol)
   Genes: WP_008038184.1

27. Nucleoside-diphosphate kinase (ATP:dCDP) (NDPK7), EC 2.7.4.6
   ATP + DCDP <=> ADP + DCTP  (cytosol)
   Genes: WP_008039171.1 or WP_008039945.1

28. DCTP deaminase (DCTPD), EC 3.5.4.13
   DCTP + H+ + H2O => DUTP + Ammonium  (cytosol)
   Genes: WP_008038370.1

29. DUTP diphosphatase (DUTPDP), EC 3.6.1.23
   DUTP + H2O => DUMP + H+ + Diphosphate  (cytosol)
   Genes: WP_008037386.1

30. 5'-nucleotidase (dUMP) (NTD1), EC 3.1.3.89
   DUMP + H2O => Deoxyuridine + Phosphate  (cytosol)
   Genes: WP_008039199.1

31. Deoxyuridine kinase (ATP:Deoxyuridine) (DURIK1), EC 2.7.1.21
   ATP + Deoxyuridine => ADP + DUMP + H+  (cytosol)

32. Thymidylate synthase (TMDS), EC 2.1.1.45
   DUMP + 5,10-Methylenetetrahydrofolate => 7,8-Dihydrofolate + DTMP  (cytosol)
   Genes: WP_008039363.1

33. DTMP kinase (DTMPK), EC 2.7.4.9
   ATP + DTMP <=> ADP + DTDP  (cytosol)
   Genes: WP_008039721.1

34. Nucleoside-diphosphate kinase (ATP:dTDP) (NDPK4), EC 2.7.4.6
   ATP + DTDP <=> ADP + DTTP  (cytosol)
   Genes: WP_008039171.1 or WP_008039945.1

35. Nucleoside triphosphate pyrophosphorylase (dttp) (NTPP7), EC 3.6.1.19
   DTTP + H2O => DTMP + H+ + Diphosphate  (cytosol)
   Genes: WP_008039658.1

36. 5'-nucleotidase (dTMP) (NTD5), EC 3.1.3.89
   DTMP + H2O => Phosphate + Thymidine  (cytosol)
   Genes: WP_008039199.1

37. Thymidine kinase (ATP:thymidine) (TMDK1), EC 2.7.1.21
   ATP + Thymidine => ADP + DTMP + H+  (cytosol)

38. Uridylate kinase (dUMP) (URIDK2r), EC 2.7.4.9
   ATP + DUMP <=> ADP + DUDP  (cytosol)
   Genes: WP_008039341.1

39. Nucleoside-diphosphate kinase (ATP:dUDP) (NDPK6), EC 2.7.4.6
   ATP + DUDP <=> ADP + DUTP  (cytosol)
   Genes: WP_008039171.1 or WP_008039945.1

40. Nucleoside triphosphate pyrophosphorylase (dctp) (NTPP3), EC 3.6.1.65
   DCTP + H2O => DCMP + H+ + Diphosphate  (cytosol)
   Genes: WP_008038820.1 or WP_008039658.1

41. 5'-nucleotidase (dCMP) (NTD3), EC 3.1.3.89
   DCMP + H2O => Deoxycytidine + Phosphate  (cytosol)
   Genes: WP_008039199.1

42. Ribonucleoside-diphosphate reductase (CDP) (glutaredoxin) (RNDR3b)
   CDP + Glutaredoxin (reduced) => DCDP + Glutaredoxin (oxidized) + H2O  (cytosol)
   Genes: (WP_008038811.1 and WP_008038846.1 and WP_008038848.1) or (WP_008038846.1 and WP_008038848.1 and WP_008039592.1) or (WP_008038846.1 and WP_008038848.1 and WP_008039856.1)

43. Diguanylate cyclase (DGUNC)
   2 GTP => 2 Diphosphate + Cyclic diguanosine monophosphate  (cytosol)
   Genes: WP_008037863.1 or WP_008038908.1 or WP_008039015.1 or WP_008039246.1 or WP_008040505.1

44. GTP amine hydrolysis (spontaneous) (GTPHs)
   GTP + H+ + H2O => Ammonium + XTP  (cytosol)
   Genes: none (spontaneous)

45. Nucleoside triphosphate pyrophosphorylase (xtp) (NTPP11), EC 3.6.1.66
   H2O + XTP => H+ + Diphosphate + Xanthosine 5'-phosphate  (cytosol)
   Genes: WP_008037942.1

46. 5'-nucleotidase (XMP) (NTD10), EC 3.1.3.5
   H2O + Xanthosine 5'-phosphate => Phosphate + Xanthosine  (cytosol)
   Genes: WP_008039199.1

47. Linear diguanylate phosphodiesterase (LDGUNPD)
   H2O + 5-Phosphoguanylyl(3->5)guanosine => 2 GMP + H+  (cytosol)

48. Nucleoside-diphosphate kinase (ATP:GDP) (NDPK1), EC 2.7.4.6
   ATP + GDP <=> ADP + GTP  (cytosol)
   Genes: WP_008039171.1 or WP_008039945.1

49. Nucleoside-diphosphate kinase (ATP:UDP) (NDPK2), EC 2.7.4.6
   ATP + UDP <=> ADP + UTP  (cytosol)
   Genes: WP_008039171.1 or WP_008039945.1

50. Nucleoside triphosphate pyrophosphorylase (utp) (NTPP8), EC 3.6.1.8
   H2O + UTP => H+ + Diphosphate + UMP  (cytosol)
   Genes: WP_008039658.1

51. Nicotinate-nucleotide adenylyltransferase (NNATr), EC 2.7.7.18
   ATP + H+ + Nicotinate D-ribonucleotide <=> Deamino-NAD+ + Diphosphate  (cytosol)
   Genes: WP_008038641.1

52. 5'-nucleotidase (CMP) (NTD4), EC 3.1.3.91
   CMP + H2O => Cytidine + Phosphate  (cytosol)
   Genes: WP_008037938.1 or WP_008039199.1

53. 5'-nucleotidase (AMP) (NTD7), EC 3.1.3.5
   AMP + H2O => Adenosine + Phosphate  (cytosol)
   Genes: WP_008039199.1

54. Adenosine kinase (ADNK1), EC 2.7.1.74
   Adenosine + ATP => ADP + AMP + H+  (cytosol)
   Genes: WP_008039945.1

55. Nucleoside triphosphate pyrophosphorylase (gtp) (NTPP2), EC 3.6.1.8
   GTP + H2O => GMP + H+ + Diphosphate  (cytosol)
   Genes: WP_008039658.1

56. Nucleoside triphosphate pyrophosphorylase (atp) (NTPP6), EC 3.6.1.8
   ATP + H2O => AMP + H+ + Diphosphate  (cytosol)
   Genes: WP_008039658.1

57. Ribonucleoside-diphosphate reductase (ADP) (RNDR1), EC 1.17.4.1
   ADP + Reduced thioredoxin => DADP + H2O + Oxidized thioredoxin  (cytosol)
   Genes: WP_008038027.1 or WP_008039769.1

58. Deoxyadenylate kinase (DADK), EC 2.7.4.3
   ATP + DAMP <=> ADP + DADP  (cytosol)
   Genes: WP_008039945.1 or WP_008040374.1

59. Nucleoside-diphosphate kinase (ATP:dADP) (NDPK8), EC 2.7.4.6
   ATP + DADP <=> ADP + DATP  (cytosol)
   Genes: WP_008039171.1 or WP_008039945.1

60. DATP amine hydrolysis (spontaneous) (DATPHs)
   DATP + H+ + H2O => DITP + Ammonium  (cytosol)
   Genes: none (spontaneous)

61. Nucleoside triphosphate pyrophosphorylase (ditp) (NTPP10), EC 3.6.1.66
   DITP + H2O => DIMP + H+ + Diphosphate  (cytosol)
   Genes: WP_008037942.1 or WP_008039658.1

62. 5'-nucleotidase (dIMP) (NTD12)
   DIMP + H2O => Deoxyinosine + Phosphate  (cytosol)
   Genes: WP_008039199.1

63. Nucleoside triphosphate pyrophosphorylase (datp) (NTPP5), EC 3.6.1.19
   DATP + H2O => DAMP + H+ + Diphosphate  (cytosol)
   Genes: WP_008039658.1

64. 5'-nucleotidase (dAMP) (NTD6), EC 3.1.3.89
   DAMP + H2O => Deoxyadenosine + Phosphate  (cytosol)
   Genes: WP_008039199.1

65. Ribonucleoside-diphosphate reductase (ADP) (glutaredoxin) (RNDR1b)
   ADP + Glutaredoxin (reduced) => DADP + Glutaredoxin (oxidized) + H2O  (cytosol)
   Genes: (WP_008038811.1 and WP_008038846.1 and WP_008038848.1) or (WP_008038846.1 and WP_008038848.1 and WP_008039592.1) or (WP_008038846.1 and WP_008038848.1 and WP_008039856.1)

66. Ribonucleoside-diphosphate reductase (GDP) (RNDR2), EC 1.17.4.1
   GDP + Reduced thioredoxin => DGDP + H2O + Oxidized thioredoxin  (cytosol)
   Genes: WP_008038027.1 or WP_008039769.1 or (WP_008038846.1 and WP_008038848.1)

67. Deoxyguanylate kinase (dGMP:ATP) (DGK1), EC 2.7.4.8
   ATP + DGMP <=> ADP + DGDP  (cytosol)
   Genes: WP_008039155.1

68. Nucleoside-diphosphate kinase (ATP:dGDP) (NDPK5), EC 2.7.4.6
   ATP + DGDP <=> ADP + DGTP  (cytosol)
   Genes: WP_008039171.1 or WP_008039945.1

69. Nucleoside triphosphate pyrophosphorylase (dgtp) (NTPP1), EC 3.6.1.19
   DGTP + H2O => DGMP + H+ + Diphosphate  (cytosol)
   Genes: WP_008039658.1

70. 5'-nucleotidase (dGMP) (NTD8), EC 3.1.3.89
   DGMP + H2O => Deoxyguanosine + Phosphate  (cytosol)
   Genes: WP_008039199.1

71. Nucleoside triphosphate tripolyhydrolase (NTPTP1), EC 3.1.5.1
   DGTP + H2O => Deoxyguanosine + Inorganic triphosphate  (cytosol)
   Genes: WP_008039779.1

72. Ribonucleoside-diphosphate reductase (GDP) (glutaredoxin) (RNDR2b)
   GDP + Glutaredoxin (reduced) => DGDP + Glutaredoxin (oxidized) + H2O  (cytosol)
   Genes: (WP_008038811.1 and WP_008038846.1 and WP_008038848.1) or (WP_008038846.1 and WP_008038848.1 and WP_008039592.1) or (WP_008038846.1 and WP_008038848.1 and WP_008039856.1)

73. Ribonucleoside-diphosphate reductase (UDP) (RNDR4), EC 1.17.4.1
   Reduced thioredoxin + UDP => DUDP + H2O + Oxidized thioredoxin  (cytosol)
   Genes: WP_008038027.1 or WP_008039769.1

74. Ribonucleoside-diphosphate reductase (UDP) (glutaredoxin) (RNDR4b)
   Glutaredoxin (reduced) + UDP => DUDP + Glutaredoxin (oxidized) + H2O  (cytosol)
   Genes: (WP_008038811.1 and WP_008038846.1 and WP_008038848.1) or (WP_008038846.1 and WP_008038848.1 and WP_008039592.1) or (WP_008038846.1 and WP_008038848.1 and WP_008039856.1)

75. Xanthine phosphoribosyltransferase (XPPT), EC 2.4.2.8
   5-Phospho-alpha-D-ribose 1-diphosphate + Xanthine => Diphosphate + Xanthosine 5'-phosphate  (cytosol)
   Genes: WP_008037565.1 or WP_008039732.1